# Cyanobium sp. NS01

Carbohydrate-active enzymes of this genome, by CAZy family (locus or protein name [GenBank protein]).
Taxonomy ID: 261284
Lineage: cellular organisms; Bacteria; Bacillati; Cyanobacteriota/Melainabacteria group; Cyanobacteriota; Cyanophyceae; Synechococcales; Prochlorococcaceae; Cyanobium; unclassified Cyanobium
Glycoside Hydrolases (GH) in 16 proteins; GlycosylTransferases (GT) in 42 proteins; Polysaccharide Lyases (PL) in 2 proteins; Carbohydrate Esterases (CE) in 2 proteins; Carbohydrate-Binding Modules (CBM) in 5 proteins

GH3
  CyaNS01_01282 [QNI70417.1]
  CyaNS01_00429 [QNI69588.1]
GH13
  CyaNS01_00149 [QNI69309.1]
  CyaNS01_01928 [QNI71056.1]
GH23
  CyaNS01_02663 [QNI71761.1]
GH33
  CyaNS01_00204 [QNI69364.1]
GH38
  CyaNS01_02678 [QNI71776.1]
GH57
  CyaNS01_02153 [QNI71277.1]
GH77
  CyaNS01_02059 [QNI71185.1]
GH100
  CyaNS01_02461 [QNI71570.1]
GH104
  CyaNS01_01547 [QNI70679.1]
  CyaNS01_01141 [QNI70278.1]
GH116
  CyaNS01_00803 [QNI69947.1]
GHnc
  CyaNS01_01850 [QNI70979.1]
GT2
  CyaNS01_00647 [QNI69795.1]
  CyaNS01_01377 [QNI70509.1]
  CyaNS01_02583 [QNI71686.1]
  CyaNS01_00640 [QNI69787.1]
  CyaNS01_00210 [QNI69370.1]
  CyaNS01_01705 [QNI70837.1]
  CyaNS01_00070 [QNI69231.1]
  CyaNS01_00428 [QNI69587.1]
  CyaNS01_02364 [QNI71481.1]
  CyaNS01_01251 [QNI70386.1]
  CyaNS01_00110 [QNI69270.1]
GT2+GT4
  CyaNS01_02112 [QNI71236.1]
  CyaNS01_02138 [QNI71262.1]
GT4
  CyaNS01_00767 [QNI69913.1]
  CyaNS01_00189 [QNI69349.1]
  CyaNS01_00191 [QNI69351.1]
  CyaNS01_02972 [QNI72064.1]
  CyaNS01_02235 [QNI71358.1]
  CyaNS01_02813 [QNI71907.1]
  CyaNS01_00249 [QNI69410.1]
  CyaNS01_00061 [QNI69222.1]
GT5
  CyaNS01_01532 [QNI70664.1]
GT8
  CyaNS01_00213 [QNI69373.1]
GT9
  CyaNS01_02202 [QNI71325.1]
GT19
  CyaNS01_02718 [QNI71814.1]
  CyaNS01_00756 [QNI69902.1]
GT20
  CyaNS01_00144 [QNI69304.1]
GT26
  CyaNS01_02706 [QNI71802.1]
GT30
  CyaNS01_02720 [QNI71816.1]
GT35
  CyaNS01_00214 [QNI69374.1]
  CyaNS01_01978 [QNI71105.1]
GT51
  CyaNS01_01389 [QNI70521.1]
  CyaNS01_02302 [QNI71421.1]
GT83
  CyaNS01_02234 [QNI71357.1]
GT107+GT107
  CyaNS01_00663 [QNI69811.1]
GT119
  CyaNS01_02520 [QNI71626.1]
  CyaNS01_00677 [QNI69825.1]
GT121
  CyaNS01_02654 [QNI71752.1]
GTnc
  CyaNS01_00207 [QNI69367.1]
  CyaNS01_00531 [QNI69683.1]
PL33
  CyaNS01_02120 (fragment) [QNI71244.1]
  CyaNS01_02124 (fragment) [QNI71248.1]
CE9
  CyaNS01_00350 [QNI69510.1]
CE11
  CyaNS01_00753 [QNI69899.1]
CBM48+GH13
  CyaNS01_02379 [QNI71496.1]
  CyaNS01_01569 [QNI70701.1]
CBM50
  CyaNS01_01339 [QNI70474.1]
  CyaNS01_00957 [QNI70094.1]
CBM50+CBM50+CBM50+CBM50
  CyaNS01_02447 [QNI71562.1]